Histidine biosynthesis in Ewingella americana B6-1

Genome GCF_014233485.1 (Gammaproteobacteria); 10 of 11 orthologous groups present.

- PrsA, Phosphoribosylpyrophosphate synthetase (COG0462; EC 2.7.6.1): GXP68_RS09435 (WP_034790822.1, 315 aa)
  D-ribose 5-phosphate + ATP = 5-phospho-alpha-D-ribose 1-diphosphate + AMP + H(+)
- HisG, ATP phosphoribosyltransferase (COG0040; EC 2.4.2.17): GXP68_RS11685 (WP_034789918.1, 299 aa)
  1-(5-phospho-beta-D-ribosyl)-ATP + diphosphate = 5-phospho-alpha-D-ribose 1-diphosphate + ATP
- HisI2, Phosphoribosyl-ATP pyrophosphohydrolase (COG0140; EC 3.6.1.31): GXP68_RS11720 (WP_236942792.1, 186 aa)
  1-(5-phospho-beta-D-ribosyl)-ATP + H2O = 1-(5-phospho-beta-D-ribosyl)-5'-AMP + diphosphate + H(+)
- HisI1, Phosphoribosyl-AMP cyclohydrolase (COG0139; EC 3.5.4.19): GXP68_RS11720 (WP_236942792.1, 186 aa)
  1-(5-phospho-beta-D-ribosyl)-5'-AMP + H2O = 1-(5-phospho-beta-D-ribosyl)-5-[(5-phospho-beta-D-ribosylamino)methylideneamino]imidazole-4-carboxamide
- HisA, Phosphoribosylformimino-5-aminoimidazole carboxamide ribonucleotide (ProFAR) isomerase (COG0106; EC 5.3.1.16): GXP68_RS11710 (WP_185687882.1, 245 aa)
  1-(5-phospho-beta-D-ribosyl)-5-[(5-phospho-beta-D-ribosylamino)methylideneamino]imidazole-4-carboxamide = 5-[(5-phospho-1-deoxy-D-ribulos-1-ylimino)methylamino]-1-(5-phospho-beta-D-ribosyl)imidazole-4-carboxamide
- HisF, Imidazole glycerol-phosphate, synthase subunit (COG0107; EC 4.3.2.10): GXP68_RS11715 (WP_034789908.1, 257 aa)
  5-[(5-phospho-1-deoxy-D-ribulos-1-ylimino)methylamino]-1-(5-phospho-beta-D-ribosyl)imidazole-4-carboxamide + L-glutamine = D-erythro-1-(imidazol-4-yl)glycerol 3-phosphate + 5-amino-1-(5-phospho-beta-D-ribosyl)imidazole-4-carboxamide + L-glutamate + H(+)
- HisB2, Imidazole glycerol-phosphate dehydratase (COG0131; EC 4.2.1.19): GXP68_RS11700 (WP_034789913.1, 360 aa)
  D-erythro-1-(imidazol-4-yl)glycerol 3-phosphate = 3-(imidazol-4-yl)-2-oxopropyl phosphate + H2O
- HisB1/GmhB, Histidinol phosphatase, HAD superfamily (COG0241; EC 3.1.3.15): GXP68_RS03730 (WP_034792750.1, 188 aa), GXP68_RS11700 (WP_034789913.1, 360 aa)
  L-histidinol phosphate + H2O = L-histidinol + phosphate
- HIS2, Histidinol phosphatase, PHP family (COG1387; EC 3.1.3.15): GXP68_RS09510 (WP_185689948.1, 246 aa)
  L-histidinol phosphate + H2O = L-histidinol + phosphate
- HisD, Histidinol dehydrogenase (COG0141; EC 1.1.1.23): GXP68_RS04995 (WP_185689442.1, 435 aa), GXP68_RS11690 (WP_185687880.1, 438 aa)
  L-histidinol + 2 NAD(+) + H2O = L-histidine + 2 NADH + 3 H(+)
Not found in this genome: HisH (COG0118)
